L-proline degradation into L-glutamate in Marinobacter guineae

Class: Amino-acid degradation. Proteins placed by automatic annotation (unreviewed entries).

Sub-pathway: L-glutamate from L-proline
Step 2 of 2: L-glutamate gamma-semialdehyde dehydrogenase (EC 1.2.1.88); proline dehydrogenase (EC 1.5.5.2). Genes: CLH62_05435 (A0A2G1VJR8)
  L-glutamate 5-semialdehyde + NAD(+) + H2O = L-glutamate + NADH + 2 H(+) [RHEA:30235]
  L-proline + a quinone = (S)-1-pyrroline-5-carboxylate + a quinol + H(+) [RHEA:23784]
